# Amino acid metabolism > biosynthesis > glutamate family > histidine > imidazoleglycerol-phosphate synthase

Organism: Tripterygium wilfordii
Source: MapMan bin assignment (PLAZA 5.0)

Genes assigned to this bin (1):
- TWI39G0824

Identifier: 4.1.1.2.5
Parent bin: Amino acid metabolism > biosynthesis > glutamate family > histidine
